D-alanine biosynthesis in Franconibacter pulveris

Class: Amino-acid biosynthesis. Proteins placed by automatic annotation (unreviewed entries).

Sub-pathway: D-alanine from L-alanine
Step 1 of 1: alanine racemase (EC 5.1.1.1). Genes: ACH50_19585 (A0A0J8VKC0), alr (ACH50_00885, A0A0J8VTU1)
  L-alanine = D-alanine [RHEA:20249]
